# D-Arabinose Degradation I (SMP0343284)

Organism: Grimontia hollisae CIP 101886
Category: Metabolite Pathway / Metabolic
Propagated by homology from SMP0002052

## Description
Wild-Type E.coli K-12 can not directly use D-arabinose as a sole source of carbon and energy; hence, E.coli uses the enzymes of the fucose degradation pathway to degrade D-arabinose for further utilization. D-arabinose can be metabolized to form dihydroxy-acetone phosphate for entering the central metabolism. Glycolaldehyde can be further catalyzed to form glycolic acid by lactaldehyde dehydrogenase.

## Compounds and other labels in the diagram
Adenosine monophosphate; Adenosine triphosphate; D-arabinopyranose; D-Ribulose; D-Ribulose-1-phosphate; Glycerone phosphate; Glycolaldehyde; Glycolic acid; Hydrogen Ion; NAD; NADH; Water